Organism: Lolium perenne
Source: MapMan bin assignment (PLAZA 5.0)

Complex (5):
V3.Lp_chr1_0G17478, V3.Lp_chr1_0G17482, V3.Lp_chr2_0G18516, V3.Lp_chr5_0G3946, V3.Lp_chr3_0G19288

Complex (4):
V3.Lp_chr3_0G14154, V3.Lp_chr4_0G18132, V3.Lp_chr3_0G14016, V3.Lp_chr3_0G17602

Complex (13):
V3.Lp_chr2_0G19586 V3.Lp_chr2_0G6288 V3.Lp_chr2_0G8194 V3.Lp_chr2_0G8760 V3.Lp_chr2_0G8806 V3.Lp_chr3_0G10830 V3.Lp_chr4_0G28382 V3.Lp_chr5_0G10506 V3.Lp_chr5_0G10980 V3.Lp_chr5_0G8594 V3.Lp_chr7_0.1G12088 V3.Lp_chr7_0.1G12342 V3.Lp_chr7_0.1G6604

VPS4-VTA1 complex (4):
V3.Lp_chr7_0.1G3130, V3.Lp_chr3_0G4356, V3.Lp_chr6_0G3380, V3.Lp_chr6_0G3374

Factor (9):
V3.Lp_chr3_0G14992, V3.Lp_chr3_0G15630, V3.Lp_chr4_0G22962, V3.Lp_chr4_0G28860, V3.Lp_chr4_0G7092, V3.Lp_chr5_0G18026, V3.Lp_chr6_0G3432, V3.Lp_chr7_0.1G10932, V3.Lp_chr7_0.1G6990

MapMan bin: Vesicle trafficking > endocytic trafficking > ESCRT-mediated sorting
Identifier: 22.4.1
Parent bin: Vesicle trafficking > endocytic trafficking
Child terms with annotated genes: Vesicle trafficking > endocytic trafficking > ESCRT-mediated sorting > ESCRT-I complex (5); Vesicle trafficking > endocytic trafficking > ESCRT-mediated sorting > ESCRT-II complex (4); Vesicle trafficking > endocytic trafficking > ESCRT-mediated sorting > ESCRT-III complex (13); Vesicle trafficking > endocytic trafficking > ESCRT-mediated sorting > VPS4-VTA1 ESCRT-disassembly complex (4); Vesicle trafficking > endocytic trafficking > ESCRT-mediated sorting > ESCRT-regulatory factor (ISTL) (9)
